Phenylalanine, tyrosine and tryptophan biosynthesis - Kluyveromyces lactis
KEGG pathway kla00400
Organism: Kluyveromyces lactis (Eukaryotes > Fungi > Ascomycetes > Saccharomycetes)
Genes are placed on KEGG's reference pathway by orthology. The organism may not use every step.
Class: Metabolism > Amino acid metabolism

## Shikimate pathway, phosphoenolpyruvate + erythrose-4P => chorismate (module M00022, complete in this genome)
1) Phosphoenolpyruvate + D-Erythrose 4-phosphate => 2-Dehydro-3-deoxy-D-arabino-heptonate 7-phosphate. Phosphoenolpyruvate + D-Erythrose 4-phosphate + H2O <=> 2-Dehydro-3-deoxy-D-arabino-heptonate 7-phosphate + Orthophosphate (R01826, EC 2.5.1.54). Catalysed by 3-deoxy-7-phosphoheptulonate synthase: KLLA0_F18744g, KLLA0_F06556g.
2) 2-Dehydro-3-deoxy-D-arabino-heptonate 7-phosphate => 3-Dehydroquinate. 2-Dehydro-3-deoxy-D-arabino-heptonate 7-phosphate <=> 3-Dehydroquinate + Orthophosphate (R03083, EC 4.2.3.4). Catalysed by pentafunctional AROM polypeptide: KLLA0_F19712g.
3) 3-Dehydroquinate <=> 3-Dehydroshikimate. 3-Dehydroquinate <=> 3-Dehydroshikimate + H2O (R03084, EC 4.2.1.10). Catalysed by pentafunctional AROM polypeptide: KLLA0_F19712g.
4) 3-Dehydroshikimate <=> Shikimate. Shikimate + NADP+ <=> 3-Dehydroshikimate + NADPH + H+ (R02413, EC 1.1.1.25). Catalysed by pentafunctional AROM polypeptide: KLLA0_F19712g.
5) Shikimate => Shikimate 3-phosphate. ATP + Shikimate <=> ADP + Shikimate 3-phosphate (R02412, EC 2.7.1.71). Catalysed by pentafunctional AROM polypeptide: KLLA0_F19712g.
6) Shikimate 3-phosphate <=> 5-O-(1-Carboxyvinyl)-3-phosphoshikimate. Phosphoenolpyruvate + Shikimate 3-phosphate <=> Orthophosphate + 5-O-(1-Carboxyvinyl)-3-phosphoshikimate (R03460, EC 2.5.1.19). Catalysed by pentafunctional AROM polypeptide: KLLA0_F19712g.
7) 5-O-(1-Carboxyvinyl)-3-phosphoshikimate => Chorismate. 5-O-(1-Carboxyvinyl)-3-phosphoshikimate <=> Chorismate + Orthophosphate (R01714, EC 4.2.3.5). Catalysed by chorismate synthase: KLLA0_E09065g.

## Tryptophan biosynthesis, chorismate => tryptophan (module M00023, complete in this genome)
1) Chorismate => Anthranilate. Chorismate + Ammonia <=> Anthranilate + Pyruvate + H2O (R00985, EC 4.1.3.27). Catalysed by anthranilate synthase / indole-3-glycerol phosphate synthase: KLLA0_B14366g; anthranilate synthase component I: KLLA0_E19999g. Alternatively: Chorismate + L-Glutamine <=> Anthranilate + Pyruvate + L-Glutamate (R00986, EC 4.1.3.27). Catalysed by anthranilate synthase / indole-3-glycerol phosphate synthase: KLLA0_B14366g; anthranilate synthase component I: KLLA0_E19999g.
2) Anthranilate <=> N-(5-Phospho-D-ribosyl)anthranilate. N-(5-Phospho-D-ribosyl)anthranilate + Diphosphate <=> Anthranilate + 5-Phospho-alpha-D-ribose 1-diphosphate (R01073, EC 2.4.2.18). Catalysed by anthranilate phosphoribosyltransferase: KLLA0_E21561g.
3) N-(5-Phospho-D-ribosyl)anthranilate <=> 1-(2-Carboxyphenylamino)-1-deoxy-D-ribulose 5-phosphate (R03509, EC 5.3.1.24). Catalysed by phosphoribosylanthranilate isomerase: KLLA0_E17645g.
4) 1-(2-Carboxyphenylamino)-1-deoxy-D-ribulose 5-phosphate <=> Indoleglycerol phosphate. 1-(2-Carboxyphenylamino)-1-deoxy-D-ribulose 5-phosphate <=> Indoleglycerol phosphate + CO2 + H2O (R03508, EC 4.1.1.48). Catalysed by anthranilate synthase / indole-3-glycerol phosphate synthase: KLLA0_B14366g.
5) Indoleglycerol phosphate <=> L-Tryptophan. L-Serine + Indoleglycerol phosphate <=> L-Tryptophan + D-Glyceraldehyde 3-phosphate + H2O (R02722, EC 4.2.1.20). Catalysed by tryptophan synthase: KLLA0_E10649g.

## Phenylalanine biosynthesis, chorismate => phenylpyruvate => phenylalanine (module M00024, complete in this genome)
1) Chorismate <=> Prephenate (R01715, EC 5.4.99.5). Catalysed by chorismate mutase: KLLA0_B08481g.
2) Prephenate => Phenylpyruvate. Prephenate <=> Phenylpyruvate + H2O + CO2 (R01373, EC 4.2.1.51). Catalysed by prephenate dehydratase: KLLA0_E07173g.
3) Phenylpyruvate <=> L-Phenylalanine. L-Phenylalanine + 2-Oxoglutarate <=> Phenylpyruvate + L-Glutamate (R00694, EC 2.6.1.1, 2.6.1.5, 2.6.1.57, 2.6.1.9). Catalysed by histidinol-phosphate aminotransferase: KLLA0_F03509g; aromatic amino acid aminotransferase I / 2-aminoadipate transaminase: KLLA0_F10021g, KLLA0_A04906g; aromatic amino acid aminotransferase II: KLLA0_D11110g; aspartate aminotransferase, cytoplasmic: KLLA0_F17754g; aspartate aminotransferase, mitochondrial: KLLA0_F13640g.

## Tyrosine biosynthesis, chorismate => HPP => tyrosine (module M00025, complete in this genome)
1) Chorismate <=> Prephenate. Reaction R01715 (KLLA0_B08481g), as in step 1 of module M00024.
2) Prephenate <=> 3-(4-Hydroxyphenyl)pyruvate. Prephenate + NADP+ <=> 3-(4-Hydroxyphenyl)pyruvate + CO2 + NADPH + H+ (R01730, EC 1.3.1.13). Catalysed by prephenate dehydrogenase (NADP+): KLLA0_E24729g.
3) 3-(4-Hydroxyphenyl)pyruvate <=> L-Tyrosine. L-Tyrosine + 2-Oxoglutarate <=> 3-(4-Hydroxyphenyl)pyruvate + L-Glutamate (R00734, EC 2.6.1.1, 2.6.1.5, 2.6.1.57, 2.6.1.9). Catalysed by histidinol-phosphate aminotransferase: KLLA0_F03509g; aromatic amino acid aminotransferase I / 2-aminoadipate transaminase: KLLA0_F10021g, KLLA0_A04906g; aromatic amino acid aminotransferase II: KLLA0_D11110g; aspartate aminotransferase, cytoplasmic: KLLA0_F17754g; aspartate aminotransferase, mitochondrial: KLLA0_F13640g.

## Further reactions
- L-Arogenate => L-Phenylalanine. L-Arogenate <=> L-Phenylalanine + H2O + CO2 (R00691, EC 4.2.1.51). Catalysed by prephenate dehydratase: KLLA0_E07173g.
- Phenylpyruvate <=> L-Phenylalanine. L-Phenylalanine + Pyruvate <=> Phenylpyruvate + L-Alanine (R00692, EC 2.6.1.58). Catalysed by aromatic amino acid aminotransferase II: KLLA0_D11110g.
- L-Tyrosine <=> 3-(4-Hydroxyphenyl)pyruvate. L-Tyrosine + Pyruvate <=> 3-(4-Hydroxyphenyl)pyruvate + L-Alanine (R09254, EC 2.6.1.58). Catalysed by aromatic amino acid aminotransferase II: KLLA0_D11110g.

## Modules complete in this genome
- Shikimate pathway, phosphoenolpyruvate + erythrose-4P => chorismate (M00022)
- Tryptophan biosynthesis, chorismate => tryptophan (M00023)
- Phenylalanine biosynthesis, chorismate => phenylpyruvate => phenylalanine (M00024)
- Tyrosine biosynthesis, chorismate => HPP => tyrosine (M00025)
